Organism: Epidermidibacterium keratini EPI-7, genome GCF_009834025.1 (Actinomycetota); 19 of 21 orthologous groups of one pathway present.

- RpsA, Ribosomal protein S1 (COG0539): EK0264_RS01430 (WP_159542210.1, 494 aa)
- RpsB, Ribosomal protein S2 (COG0052): EK0264_RS17275 (WP_159546982.1, 313 aa)
- RpsD, Ribosomal protein S4 or related protein (COG0522): EK0264_RS14635 (WP_159546537.1, 201 aa)
- RpsE, Ribosomal protein S5 (COG0098): EK0264_RS14420 (WP_159546498.1, 201 aa)
- RpsF, Ribosomal protein S6 (COG0360): EK0264_RS10380 (WP_159545353.1, 96 aa)
- RpsG, Ribosomal protein S7 (COG0049): EK0264_RS14165 (WP_159546450.1, 157 aa)
- RpsH, Ribosomal protein S8 (COG0096): EK0264_RS14405 (WP_159546495.1, 132 aa)
- RpsI, Ribosomal protein S9 (COG0103): EK0264_RS14720 (WP_159547578.1, 131 aa)
- RpsJ, Ribosomal protein S10 (COG0051): EK0264_RS14330 (WP_159546481.1, 101 aa)
- RpsK, Ribosomal protein S11 (COG0100): EK0264_RS14630 (WP_159546536.1, 133 aa)
- RpsL, Ribosomal protein S12 (COG0048): EK0264_RS14160 (WP_159546449.1, 124 aa)
- RpsM, Ribosomal protein S13 (COG0099): EK0264_RS14625 (WP_159546535.1, 123 aa)
- RpsN, Ribosomal protein S14 (COG0199): EK0264_RS14400 (WP_159546494.1, 61 aa)
- RpsO, Ribosomal protein S15P/S13E (COG0184): EK0264_RS17495 (WP_159547018.1, 89 aa)
- RpsP, Ribosomal protein S16 (COG0228): EK0264_RS17190 (WP_159546967.1, 172 aa)
- RpsQ, Ribosomal protein S17 (COG0186): EK0264_RS14380 (WP_264158054.1, 88 aa)
- RpsR, Ribosomal protein S18 (COG0238): EK0264_RS10390 (WP_134322300.1, 78 aa)
- RpsS, Ribosomal protein S19 (COG0185): EK0264_RS14355 (WP_159546486.1, 93 aa)
- RpsT, Ribosomal protein S20 (COG0268): EK0264_RS02940 (WP_159542720.1, 89 aa)
Not found in this genome: RpsC (COG0092), RpsU (COG0828)

Pathway or system: Ribosome 30S subunit.
